Lysine biosynthesis - Methyloversatilis sp. RAC08
KEGG pathway metr00300
Organism: Methyloversatilis sp. RAC08 (Prokaryotes > Bacteria > Betaproteobacteria > Methyloversatilis)
Genes are placed on KEGG's reference pathway by orthology. The organism may not use every step.
Class: Metabolism > Amino acid metabolism

## Lysine biosynthesis, succinyl-DAP pathway, aspartate => lysine (module M00016, complete in this genome)
1. L-Aspartate => 4-Phospho-L-aspartate. ATP + L-Aspartate <=> ADP + 4-Phospho-L-aspartate (R00480, EC 2.7.2.4). Catalysed by aspartate kinase: BSY238_435.
2. 4-Phospho-L-aspartate => L-Aspartate 4-semialdehyde. L-Aspartate 4-semialdehyde + Orthophosphate + NADP+ <=> 4-Phospho-L-aspartate + NADPH + H+ (R02291, EC 1.2.1.11). Catalysed by aspartate-semialdehyde dehydrogenase: asd (BSY238_733).
3. L-Aspartate 4-semialdehyde => (2S,4S)-4-Hydroxy-2,3,4,5-tetrahydrodipicolinate. L-Aspartate 4-semialdehyde + Pyruvate <=> (2S,4S)-4-Hydroxy-2,3,4,5-tetrahydrodipicolinate + H2O (R10147, EC 4.3.3.7). Catalysed by 4-hydroxy-tetrahydrodipicolinate synthase: dapA (BSY238_489).
4. (2S,4S)-4-Hydroxy-2,3,4,5-tetrahydrodipicolinate => 2,3,4,5-Tetrahydrodipicolinate. 2,3,4,5-Tetrahydrodipicolinate + NAD+ + H2O <=> (2S,4S)-4-Hydroxy-2,3,4,5-tetrahydrodipicolinate + NADH + H+ (R04198, EC 1.17.1.8). Catalysed by 4-hydroxy-tetrahydrodipicolinate reductase: dapB (BSY238_3177). Alternatively: 2,3,4,5-Tetrahydrodipicolinate + NADP+ + H2O <=> (2S,4S)-4-Hydroxy-2,3,4,5-tetrahydrodipicolinate + NADPH + H+ (R04199, EC 1.17.1.8). Catalysed by 4-hydroxy-tetrahydrodipicolinate reductase: dapB.
5. 2,3,4,5-Tetrahydrodipicolinate => N-Succinyl-2-L-amino-6-oxoheptanedioate. Succinyl-CoA + 2,3,4,5-Tetrahydrodipicolinate + H2O <=> CoA + N-Succinyl-2-L-amino-6-oxoheptanedioate (R04365, EC 2.3.1.117). Catalysed by 2,3,4,5-tetrahydropyridine-2,6-dicarboxylate N-succinyltransferase: dapD (BSY238_200).
6. N-Succinyl-2-L-amino-6-oxoheptanedioate <=> N-Succinyl-LL-2,6-diaminoheptanedioate. N-Succinyl-LL-2,6-diaminoheptanedioate + 2-Oxoglutarate <=> N-Succinyl-2-L-amino-6-oxoheptanedioate + L-Glutamate (R04475, EC 2.6.1.17). Catalysed by acetylornithine/N-succinyldiaminopimelate aminotransferase: argD (BSY238_2961); N-succinyldiaminopimelate aminotransferase: dapC (BSY238_199).
7. N-Succinyl-LL-2,6-diaminoheptanedioate => LL-2,6-Diaminoheptanedioate. N-Succinyl-LL-2,6-diaminoheptanedioate + H2O <=> Succinate + LL-2,6-Diaminoheptanedioate (R02734, EC 3.5.1.18). Catalysed by succinyl-diaminopimelate desuccinylase: dapE (BSY238_202).
8. LL-2,6-Diaminoheptanedioate <=> meso-2,6-Diaminoheptanedioate (R02735, EC 5.1.1.7). Catalysed by diaminopimelate epimerase: dapF (BSY238_1496).
9. meso-2,6-Diaminoheptanedioate => L-Lysine. meso-2,6-Diaminoheptanedioate <=> L-Lysine + CO2 (R00451, EC 4.1.1.20). Catalysed by diaminopimelate decarboxylase: BSY238_1051, lysA (BSY238_1370), BSY238_1753.

## Further reactions
- meso-2,6-Diaminoheptanedioate => UDP-N-acetylmuramoyl-L-alanyl-gamma-D-glutamyl-meso-2,6-diaminopimelate. ATP + UDP-N-acetylmuramoyl-L-alanyl-D-glutamate + meso-2,6-Diaminoheptanedioate <=> ADP + Orthophosphate + UDP-N-acetylmuramoyl-L-alanyl-gamma-D-glutamyl-meso-2,6-diaminopimelate (R02788, EC 6.3.2.13). Catalysed by UDP-N-acetylmuramoyl-L-alanyl-D-glutamate--2,6-diaminopimelate ligase: murE (BSY238_935).
- UDP-N-acetylmuramoyl-L-alanyl-gamma-D-glutamyl-meso-2,6-diaminopimelate => UDP-N-acetylmuramoyl-L-alanyl-D-glutamyl-6-carboxy-L-lysyl-D-alanyl-D-alanine. ATP + UDP-N-acetylmuramoyl-L-alanyl-gamma-D-glutamyl-meso-2,6-diaminopimelate + D-Alanyl-D-alanine <=> ADP + Orthophosphate + UDP-N-acetylmuramoyl-L-alanyl-D-glutamyl-6-carboxy-L-lysyl-D-alanyl-D-alanine (R04617, EC 6.3.2.10). Catalysed by UDP-N-acetylmuramoyl-tripeptide--D-alanyl-D-alanine ligase: murF (BSY238_936).
- L-Homoserine <=> L-Aspartate 4-semialdehyde. L-Homoserine + NAD+ <=> L-Aspartate 4-semialdehyde + NADH + H+ (R01773, EC 1.1.1.3). Catalysed by homoserine dehydrogenase: BSY238_15.
- L-Homoserine <=> L-Aspartate 4-semialdehyde. L-Homoserine + NADP+ <=> L-Aspartate 4-semialdehyde + NADPH + H+ (R01775, EC 1.1.1.3). Catalysed by homoserine dehydrogenase: BSY238_15.

## Compounds on the reference map, across all species
Acetyl-CoA; 2-Oxoglutarate; L-Lysine; L-Aspartate; L-Homoserine; 2-Oxoadipate; L-Aspartate 4-semialdehyde; N6-(L-1,3-Dicarboxypropyl)-L-lysine; LL-2,6-Diaminoheptanedioate; meso-2,6-Diaminoheptanedioate; L-2-Aminoadipate; (R)-2-Hydroxybutane-1,2,4-tricarboxylate; 4-Phospho-L-aspartate; L-2-Amino-6-oxoheptanedioate; 2,3,4,5-Tetrahydrodipicolinate; (Z)-But-1-ene-1,2,4-tricarboxylate; L-2-Aminoadipate 6-semialdehyde; N6-Acetyl-LL-2,6-diaminoheptanedioate; N-Succinyl-LL-2,6-diaminoheptanedioate; N-Succinyl-2-L-amino-6-oxoheptanedioate; UDP-N-acetylmuramoyl-L-alanyl-gamma-D-glutamyl-meso-2,6-diaminopimelate; UDP-N-acetylmuramoyl-L-alanyl-D-glutamyl-6-carboxy-L-lysyl-D-alanyl-D-alanine; alpha-Aminoadipoyl-S-acyl enzyme; N-Acetyl-L-2-amino-6-oxopimelate; L-2-Aminoadipate adenylate; Homoisocitrate; L-Pyrrolysine; LysW-gamma-L-alpha-aminoadipate; LysW-gamma-L-alpha-aminoadipyl 6-phosphate; LysW-gamma-L-alpha-aminoadipate 6-semialdehyde; LysW-gamma-L-lysine; (2S,4S)-4-Hydroxy-2,3,4,5-tetrahydrodipicolinate; (2R,3R)-3-Methylornithine; (2R,3R)-3-Methylornithinyl-N6-lysine; (2R,3R)-3-Methylglutamyl-5-semialdehyde-N6-lysine

## Modules complete in this genome
- Lysine biosynthesis, succinyl-DAP pathway, aspartate => lysine (M00016)

## Related pathways
- Glycolysis / Gluconeogenesis; Citrate cycle (TCA cycle); Alanine, aspartate and glutamate metabolism; Glycine, serine and threonine metabolism; Lysine degradation; Peptidoglycan biosynthesis; Pyruvate metabolism
